Glycogen biosynthesis in Aspergillus felis

Class: Glycan biosynthesis. Proteins placed by automatic annotation (unreviewed entries).

Member: glycogen(starch) synthase (EC 2.4.1.11). Genes: CNMCM7691_006316 (A0A8H6QTZ9)
  [(1->4)-alpha-D-glucosyl](n) + UDP-alpha-D-glucose = [(1->4)-alpha-D-glucosyl](n+1) + UDP + H(+) [RHEA:18549]
Other members. Genes: CNMCM7691_003709 (A0A8H6QNZ9), CNMCM7691_009431 (A0A8H6QVV2)
